Organism: Thiorhodococcus minor. Proteins placed by automatic annotation (unreviewed entries).

Sub-pathway: CMP-3-deoxy-D-manno-octulosonate from 3-deoxy-D-manno-octulosonate and CTP
Step 1 of 1: 3-deoxy-manno-octulosonate cytidylyltransferase (EC 2.7.7.38). Genes: kdsB (G3446_16695, A0A6M0K569)
  3-deoxy-alpha-D-manno-oct-2-ulosonate + CTP = CMP-3-deoxy-beta-D-manno-octulosonate + diphosphate [RHEA:23448]

Pathway: CMP-3-deoxy-D-manno-octulosonate biosynthesis (nucleotide-sugar biosynthesis) in Thiorhodococcus minor.
